Ribosome - Streptomyces solicamelliae
KEGG pathway ssoc03010
Organism: Streptomyces solicamelliae (Prokaryotes > Bacteria > Actinomycetota > Streptomyces)
Derived from the reference map by orthology, which does not show that the pathway is active here.
Class: Genetic Information Processing > Translation

Genes
  ABZO31_04375: 16S ribosomal RNA [K01977]
  ABZO31_06615: 16S ribosomal RNA [K01977]
  ABZO31_12645: 16S ribosomal RNA [K01977]
  ABZO31_15640: 16S ribosomal RNA [K01977]
  ABZO31_18775: 16S ribosomal RNA [K01977]
  ABZO31_24845: 16S ribosomal RNA [K01977]
  ABZO31_04370: 23S ribosomal RNA [K01980]
  ABZO31_06610: 23S ribosomal RNA [K01980]
  ABZO31_12640: 23S ribosomal RNA [K01980]
  ABZO31_15635: 23S ribosomal RNA [K01980]
  ABZO31_18780: 23S ribosomal RNA [K01980]
  ABZO31_24850: 23S ribosomal RNA [K01980]
  rrf (ABZO31_04365): (GenBank) 5S ribosomal RNA [K01985]
  rrf (ABZO31_06605): (GenBank) 5S ribosomal RNA [K01985]
  rrf (ABZO31_12635): (GenBank) 5S ribosomal RNA [K01985]
  rrf (ABZO31_15630): (GenBank) 5S ribosomal RNA [K01985]
  rrf (ABZO31_18785): (GenBank) 5S ribosomal RNA [K01985]
  rrf (ABZO31_24855): (GenBank) 5S ribosomal RNA [K01985]
  rpsA (ABZO31_07505): (GenBank) 30S ribosomal protein S1 [K02945]
  rpsB (ABZO31_24385): (GenBank) 30S ribosomal protein S2 [K02967]
  rpsC (ABZO31_19740): (GenBank) 30S ribosomal protein S3 [K02982]
  rpsD (ABZO31_05015): (GenBank) 30S ribosomal protein S4 [K02986]
  rpsE (ABZO31_19795): (GenBank) 30S ribosomal protein S5 [K02988]
  rpsF (ABZO31_16545): (GenBank) 30S ribosomal protein S6 [K02990]
  rpsG (ABZO31_19675): (GenBank) 30S ribosomal protein S7 [K02992]
  rpsH (ABZO31_19780): (GenBank) 30S ribosomal protein S8 [K02994]
  rpsI (ABZO31_19875): (GenBank) 30S ribosomal protein S9 [K02996]
  rpsJ (ABZO31_19705): (GenBank) 30S ribosomal protein S10 [K02946]
  rpsK (ABZO31_19840): (GenBank) 30S ribosomal protein S11 [K02948]
  rpsL (ABZO31_19670): (GenBank) 30S ribosomal protein S12 [K02950]
  rpsM (ABZO31_19835): (GenBank) 30S ribosomal protein S13 [K02952]
  ABZO31_19775: type Z 30S ribosomal protein S14 [K02954]
  rpsN (ABZO31_28595): (GenBank) 30S ribosomal protein S14 [K02954]
  rpsO (ABZO31_24795): (GenBank) 30S ribosomal protein S15 [K02956]
  rpsP (ABZO31_24300): (GenBank) 30S ribosomal protein S16 [K02959]
  rpsQ (ABZO31_19755): (GenBank) 30S ribosomal protein S17 [K02961]
  rpsR (ABZO31_16535): (GenBank) 30S ribosomal protein S18 [K02963]
  rpsR (ABZO31_28620): (GenBank) 30S ribosomal protein S18 [K02963]
  rpsS (ABZO31_19730): (GenBank) 30S ribosomal protein S19 [K02965]
  rpsT (ABZO31_10490): (GenBank) 30S ribosomal protein S20 [K02968]
  rplA (ABZO31_19645): (GenBank) 50S ribosomal protein L1 [K02863]
  rplB (ABZO31_19725): (GenBank) 50S ribosomal protein L2 [K02886]
  rplC (ABZO31_19710): (GenBank) 50S ribosomal protein L3 [K02906]
  rplD (ABZO31_19715): (GenBank) 50S ribosomal protein L4 [K02926]
  rplE (ABZO31_19770): (GenBank) 50S ribosomal protein L5 [K02931]
  rplF (ABZO31_19785): (GenBank) 50S ribosomal protein L6 [K02933]
  rplI (ABZO31_16530): (GenBank) 50S ribosomal protein L9 [K02939]
  rplJ (ABZO31_19650): (GenBank) 50S ribosomal protein L10 [K02864]
  rplK (ABZO31_19640): (GenBank) 50S ribosomal protein L11 [K02867]
  rplL (ABZO31_19655): (GenBank) 50S ribosomal protein L7/L12 [K02935]
  rplM (ABZO31_19870): (GenBank) 50S ribosomal protein L13 [K02871]
  rplN (ABZO31_19760): (GenBank) 50S ribosomal protein L14 [K02874]
  rplO (ABZO31_19805): (GenBank) 50S ribosomal protein L15 [K02876]
  rplP (ABZO31_19745): (GenBank) 50S ribosomal protein L16 [K02878]
  rplQ (ABZO31_19850): (GenBank) 50S ribosomal protein L17 [K02879]
  rplR (ABZO31_19790): (GenBank) 50S ribosomal protein L18 [K02881]
  rplS (ABZO31_24320): (GenBank) 50S ribosomal protein L19 [K02884]
  rplT (ABZO31_05515): (GenBank) 50S ribosomal protein L20 [K02887]
  rplU (ABZO31_10665): (GenBank) 50S ribosomal protein L21 [K02888]
  rplV (ABZO31_19735): (GenBank) 50S ribosomal protein L22 [K02890]
  rplW (ABZO31_19720): (GenBank) 50S ribosomal protein L23 [K02892]
  rplX (ABZO31_19765): (GenBank) 50S ribosomal protein L24 [K02895]
  ABZO31_13310: 50S ribosomal protein L25/general stress protein Ctc [K02897]
  rpmA (ABZO31_10660): (GenBank) 50S ribosomal protein L27 [K02899]
  rpmB (ABZO31_24165): (GenBank) 50S ribosomal protein L28 [K02902]
  rpmB (ABZO31_28600): (GenBank) 50S ribosomal protein L28 [K02902]
  rpmC (ABZO31_19750): (GenBank) 50S ribosomal protein L29 [K02904]
  rpmD (ABZO31_19800): (GenBank) 50S ribosomal protein L30 [K02907]
  rpmE (ABZO31_22995): (GenBank) 50S ribosomal protein L31 [K02909]
  ABZO31_28610: type
  ABZO31_33195: type
  rpmF (ABZO31_24200): (GenBank) 50S ribosomal protein L32 [K02911]
  rpmG (ABZO31_19585): (GenBank) 50S ribosomal protein L33 [K02913]
  rpmG (ABZO31_28605): (GenBank) 50S ribosomal protein L33 [K02913]
  rpmH (ABZO31_16680): (GenBank) 50S ribosomal protein L34 [K02914]
  rpmI (ABZO31_05520): (GenBank) 50S ribosomal protein L35 [K02916]
  rpmJ (ABZO31_19830): (GenBank) 50S ribosomal protein L36 [K02919]
